Nonribosomal peptide structures - Lysinibacillus louembei
KEGG pathway llb01054
Organism: Lysinibacillus louembei (Prokaryotes > Bacteria > Bacilli > Lysinibacillus)
The steps and any description are KEGG's general ones. This genome's genes are matched to them by orthology.
Class: Metabolism > Metabolism of terpenoids and polyketides

Genes
R6U77_08660: amino acid racemase [K01779; EC 5.1.1.13]
